Organism: Mus musculus (translated from human by orthology)

Regulation collected from pathway and interaction resources:
- Foxp3 (Forkhead box protein P3) regulates transcription of [this gene product] [HTRIdb; PMID 20554955]
- Rbpj (Recombining binding protein suppressor of hairless) represses transcription of [this gene product] [TFactS; PMID 15979417]

Target: Hmx2
Identifier: P43687
Protein name: Homeobox protein HMX2